1-deoxy-D-xylulose 5-phosphate biosynthesis in Flintibacter faecis

Class: Metabolic intermediate biosynthesis. Proteins placed by automatic annotation (unreviewed entries).

Sub-pathway: 1-deoxy-D-xylulose 5-phosphate from D-glyceraldehyde 3-phosphate and pyruvate
Step 1 of 1: 1-deoxy-D-xylulose-5-phosphate synthase (EC 2.2.1.7). Genes: dxs (H8S55_07190, A0A8J6J4L3)
  D-glyceraldehyde 3-phosphate + pyruvate + H(+) = 1-deoxy-D-xylulose 5-phosphate + CO2 [RHEA:12605]
